Phenylalanine, tyrosine and tryptophan biosynthesis - Clostridium saccharobutylicum
KEGG pathway csb00400
Organism: Clostridium saccharobutylicum (Prokaryotes > Bacteria > Clostridia > Clostridium)
Genes are placed on KEGG's reference pathway by orthology. The organism may not use every step.
Class: Metabolism > Amino acid metabolism

## Tryptophan biosynthesis, chorismate => tryptophan (module M00023, complete in this genome)
1. Chorismate => Anthranilate. Chorismate + Ammonia <=> Anthranilate + Pyruvate + H2O (R00985, EC 4.1.3.27). Catalysed by anthranilate synthase component I: trpE2 (CLSA_c23620); anthranilate synthase component II: CLSA_c23610. Alternatively: Chorismate + L-Glutamine <=> Anthranilate + Pyruvate + L-Glutamate (R00986, EC 4.1.3.27). Catalysed by anthranilate synthase component I: trpE2; anthranilate synthase component II: CLSA_c23610.
2. Anthranilate <=> N-(5-Phospho-D-ribosyl)anthranilate. N-(5-Phospho-D-ribosyl)anthranilate + Diphosphate <=> Anthranilate + 5-Phospho-alpha-D-ribose 1-diphosphate (R01073, EC 2.4.2.18). Catalysed by anthranilate phosphoribosyltransferase: trpD (CLSA_c23600).
3. N-(5-Phospho-D-ribosyl)anthranilate <=> 1-(2-Carboxyphenylamino)-1-deoxy-D-ribulose 5-phosphate (R03509, EC 5.3.1.24). Catalysed by phosphoribosylanthranilate isomerase: trpF (CLSA_c23580).
4. 1-(2-Carboxyphenylamino)-1-deoxy-D-ribulose 5-phosphate <=> Indoleglycerol phosphate. 1-(2-Carboxyphenylamino)-1-deoxy-D-ribulose 5-phosphate <=> Indoleglycerol phosphate + CO2 + H2O (R03508, EC 4.1.1.48). Catalysed by indole-3-glycerol phosphate synthase: trpC (CLSA_c23590).
5. Indoleglycerol phosphate <=> L-Tryptophan. L-Serine + Indoleglycerol phosphate <=> L-Tryptophan + D-Glyceraldehyde 3-phosphate + H2O (R02722, EC 4.2.1.20). Catalysed by tryptophan synthase alpha chain: trpA (CLSA_c23560); tryptophan synthase beta chain: trpB (CLSA_c23570).

## Shikimate pathway, phosphoenolpyruvate + erythrose-4P => chorismate (module M00022, partly present)
1. Phosphoenolpyruvate + D-Erythrose 4-phosphate => 2-Dehydro-3-deoxy-D-arabino-heptonate 7-phosphate. Phosphoenolpyruvate + D-Erythrose 4-phosphate + H2O <=> 2-Dehydro-3-deoxy-D-arabino-heptonate 7-phosphate + Orthophosphate (R01826, EC 2.5.1.54). Catalysed by 3-deoxy-7-phosphoheptulonate synthase: aroF1 (CLSA_c06800), aroF2 (CLSA_c06880).
2. 2-Dehydro-3-deoxy-D-arabino-heptonate 7-phosphate => 3-Dehydroquinate. 2-Dehydro-3-deoxy-D-arabino-heptonate 7-phosphate <=> 3-Dehydroquinate + Orthophosphate (R03083, EC 4.2.3.4). Catalysed by 3-dehydroquinate synthase: aroB (CLSA_c06810).
3. 3-Dehydroquinate <=> 3-Dehydroshikimate. 3-Dehydroquinate <=> 3-Dehydroshikimate + H2O (R03084, EC 4.2.1.10). Catalysed by 3-dehydroquinate dehydratase I: aroD (CLSA_c14940).
4. 3-Dehydroshikimate <=> Shikimate. Reaction R02413. No gene is listed for this step.
5. Shikimate => Shikimate 3-phosphate. ATP + Shikimate <=> ADP + Shikimate 3-phosphate (R02412, EC 2.7.1.71). Catalysed by shikimate kinase: aroK (CLSA_c06860).
6. Shikimate 3-phosphate <=> 5-O-(1-Carboxyvinyl)-3-phosphoshikimate. Phosphoenolpyruvate + Shikimate 3-phosphate <=> Orthophosphate + 5-O-(1-Carboxyvinyl)-3-phosphoshikimate (R03460, EC 2.5.1.19). Catalysed by 3-phosphoshikimate 1-carboxyvinyltransferase: aroA (CLSA_c06820).
7. 5-O-(1-Carboxyvinyl)-3-phosphoshikimate => Chorismate. 5-O-(1-Carboxyvinyl)-3-phosphoshikimate <=> Chorismate + Orthophosphate (R01714, EC 4.2.3.5). Catalysed by chorismate synthase: aroC (CLSA_c06830).

## Phenylalanine biosynthesis, chorismate => phenylpyruvate => phenylalanine (module M00024, partly present)
1. Chorismate <=> Prephenate (R01715, EC 5.4.99.5). Catalysed by chorismate mutase: CLSA_c31500; chorismate mutase / prephenate dehydratase: CLSA_c06840.
2. Prephenate => Phenylpyruvate. Prephenate <=> Phenylpyruvate + H2O + CO2 (R01373, EC 4.2.1.51). Catalysed by chorismate mutase / prephenate dehydratase: CLSA_c06840.
3. Phenylpyruvate <=> L-Phenylalanine. L-Phenylalanine + 2-Oxoglutarate <=> Phenylpyruvate + L-Glutamate (R00694, EC 2.6.1.1, 2.6.1.9). Catalysed by aspartate aminotransferase: aspB (CLSA_c39880); histidinol-phosphate aminotransferase: hisC1 (CLSA_c17390), hisC2 (CLSA_c31330); aspartate aminotransferase: yhdR (CLSA_c17830).

## Tyrosine biosynthesis, chorismate => HPP => tyrosine (module M00025, partly present)
1. Chorismate <=> Prephenate. Reaction R01715 (CLSA_c31500, CLSA_c06840), as in step 1 of module M00024.
2. Prephenate <=> 3-(4-Hydroxyphenyl)pyruvate. Prephenate + NAD+ <=> 3-(4-Hydroxyphenyl)pyruvate + CO2 + NADH + H+ (R01728, EC 1.3.1.12). Catalysed by prephenate dehydrogenase: tyrA (CLSA_c06890).
3. 3-(4-Hydroxyphenyl)pyruvate <=> L-Tyrosine. L-Tyrosine + 2-Oxoglutarate <=> 3-(4-Hydroxyphenyl)pyruvate + L-Glutamate (R00734, EC 2.6.1.1, 2.6.1.9). Catalysed by aspartate aminotransferase: aspB; histidinol-phosphate aminotransferase: hisC1, hisC2; aspartate aminotransferase: yhdR.

## Further reactions
L-Arogenate => L-Phenylalanine. L-Arogenate <=> L-Phenylalanine + H2O + CO2 (R00691, EC 4.2.1.51). Catalysed by chorismate mutase / prephenate dehydratase: CLSA_c06840.
Indoleglycerol phosphate <=> Indole. Indoleglycerol phosphate <=> Indole + D-Glyceraldehyde 3-phosphate (R02340, EC 4.2.1.20). Catalysed by tryptophan synthase alpha chain: trpA; tryptophan synthase beta chain: trpB.
Indole => L-Tryptophan. L-Serine + Indole <=> L-Tryptophan + H2O (R00674, EC 4.2.1.20). Catalysed by tryptophan synthase alpha chain: trpA; tryptophan synthase beta chain: trpB.

## Modules complete in this genome
Tryptophan biosynthesis, chorismate => tryptophan (M00023)
